Biotin biosynthesis in Zobellella denitrificans

Class: Cofactor biosynthesis. Proteins placed by automatic annotation (unreviewed entries).

Sub-pathway: 7,8-diaminononanoate from 8-amino-7-oxononanoate (SAM route)
Step 1 of 1: adenosylmethionine--8-amino-7-oxononanoate transaminase (EC 2.6.1.62). Genes: bioA (AN401_12475, A0A291HQZ5)
  (8S)-8-amino-7-oxononanoate + S-adenosyl-L-methionine = S-adenosyl-4-methylsulfanyl-2-oxobutanoate + (7R,8S)-7,8-diammoniononanoate [RHEA:16861]

Sub-pathway: biotin from 7,8-diaminononanoate
Step 1 of 2: dethiobiotin synthase (EC 6.3.3.3). Genes: bioD (AN401_12455, A0A231N3B3)
  (7R,8S)-7,8-diammoniononanoate + CO2 + ATP = (4R,5S)-dethiobiotin + ADP + phosphate + 3 H(+) [RHEA:15805]
Step 2 of 2: biotin synthase (EC 2.8.1.6). Genes: bioB (AN401_12470, A0A291HR03)
  (4R,5S)-dethiobiotin + (sulfur carrier)-SH + 2 reduced [2Fe-2S]-[ferredoxin] + 2 S-adenosyl-L-methionine = (sulfur carrier)-H + biotin + 2 5'-deoxyadenosine + 2 L-methionine + 2 oxidized [2Fe-2S]-[ferredoxin] [RHEA:22060]

Not placed at a step:
Member: malonyl-[acyl-carrier protein] O-methyltransferase (EC 2.1.1.197). Genes: bioC (AN401_12460, A0A291HV31)
  malonyl-[ACP] + S-adenosyl-L-methionine = malonyl-[ACP] methyl ester + S-adenosyl-L-homocysteine [RHEA:17105]
Member: 8-amino-7-oxononanoate synthase (EC 2.3.1.47). Genes: bioF (AN401_12465, A0A291HQY2)
  6-carboxyhexanoyl-[ACP] + L-alanine + H(+) = (8S)-8-amino-7-oxononanoate + holo-[ACP] + CO2 [RHEA:42288]
Member: pimeloyl-[acyl-carrier protein] methyl ester esterase (EC 3.1.1.85). Genes: bioH (AN401_18225, A0A291HTR1)
  6-carboxyhexanoyl-[ACP] methyl ester + H2O = 6-carboxyhexanoyl-[ACP] + methanol + H(+) [RHEA:42700]
